Glycogen biosynthesis in Variovorax guangxiensis

Class: Glycan biosynthesis. Proteins placed by automatic annotation (unreviewed entries).

Member: glucose-1-phosphate adenylyltransferase (EC 2.7.7.27). Genes: glgC (GGD71_003879, A0A433MJM7), glgC (EAH82_18615, A0A502DGS0)
  alpha-D-glucose 1-phosphate + ATP + H(+) = ADP-alpha-D-glucose + diphosphate [RHEA:12120]
Member: starch synthase (EC 2.4.1.21). Genes: glgA (EAH82_18620, A0A502DIC5), glgA (GGD71_003880, A0A840G2I5)
  [(1->4)-alpha-D-glucosyl](n) + ADP-alpha-D-glucose = [(1->4)-alpha-D-glucosyl](n+1) + ADP + H(+) [RHEA:18189]
Other members. Genes: glgB (EAH82_00060, A0A502DXV6), glgB (GGD71_002436, A0A840FGI4), glgB (GGD71_003876, A0A840FRZ9)
